Target: ZNF37A
Organism: Homo sapiens
Evidence: text mining, prediction, high-throughput screens or automatic expansion of pathway diagrams; not curated as such by hand
Identifier: P17032
Protein name: Zinc finger protein 37A

Text-mined or predicted regulation:
- Transcription factors without a cited paper, each regulates transcription of ZNF37A: ETS1, FOXA1, GATA3, HNF4A, TFAP2C [PAZAR, DoRothEA confidence D]; SIX5 [ENCODE-proximal]; THAP11 [ReMap, DoRothEA confidence D]

Intercellular roles and location: intracellular